Entner-Doudoroff pathway in Oxalicibacterium solurbis

Class: Carbohydrate metabolism. Proteins placed by automatic annotation (unreviewed entries).

Member: phosphogluconate dehydratase (EC 4.2.1.12). Genes: edd (GCM10011430_15650, A0A8J3F6A8)
  6-phospho-D-gluconate = 2-dehydro-3-deoxy-6-phospho-D-gluconate + H2O [RHEA:17277]
